Carbohydrate-active enzymes of one genome, by CAZy family (locus or protein name [GenBank protein]).
Glycoside Hydrolases (GH) in 12 proteins; GlycosylTransferases (GT) in 24 proteins; Carbohydrate Esterases (CE) in 1 proteins; Carbohydrate-Binding Modules (CBM) in 5 proteins

GH3 (1): FNZ56_01480 (NagZ) [QDQ72639.1]
GH23 (3): FNZ56_05840 [QDQ73422.1]; FNZ56_10850 [QDQ74344.1]; FNZ56_08275 [QDQ73873.1]
GH23+CBM50 (2): FNZ56_01190 [QDQ72589.1]; FNZ56_01875 [QDQ72709.1]
GH47 (1): FNZ56_10375 [QDQ74831.1]
GH92 (1): FNZ56_10400 [QDQ74264.1]
GH103 (1): FNZ56_10595 (MltB) [QDQ74297.1]
GHnc (3): FNZ56_05270 [QDQ73321.1]; FNZ56_10600 [QDQ74298.1]; FNZ56_01370 (MltG) [QDQ72620.1]
GT2 (6): FNZ56_10055 [QDQ74198.1]; FNZ56_06575 [QDQ74785.1]; FNZ56_11310 [QDQ74424.1]; FNZ56_09895 [QDQ74169.1]; FNZ56_11565 [QDQ74473.1]; FNZ56_11780 [QDQ74854.1]
GT2+GTnc (1): FNZ56_12125 [QDQ74574.1]
GT4 (3): FNZ56_07445 [QDQ73718.1]; FNZ56_01050 [QDQ72569.1]; FNZ56_11785 [QDQ74511.1]
GT4+GT2 (1): FNZ56_11255 [QDQ74413.1]
GT9 (1): FNZ56_01235 [QDQ74712.1]
GT19 (1): FNZ56_05040 [QDQ73277.1]
GT28 (1): FNZ56_11700 (MurG) [QDQ74495.1]
GT30 (1): FNZ56_07430 [QDQ73715.1]
GT51 (3): FNZ56_12130 (MrcB) [QDQ74575.1]; FNZ56_07135 [QDQ73664.1]; FNZ56_06580 (MtgA) [QDQ73560.1]
GT119 (2): FNZ56_11695 (FtsW) [QDQ74853.1]; FNZ56_10590 (RodA) [QDQ74296.1]
GT121 (1): FNZ56_07440 [QDQ73717.1]
GTnc (1): FNZ56_11560 [QDQ74849.1]
CE11 (1): FNZ56_11730 [QDQ74501.1]
CBM50 (3): FNZ56_00690 [QDQ72505.1]; FNZ56_10325 [QDQ74830.1]; FNZ56_09510 [QDQ74100.1]

Name of this entry: Pseudoluteimonas lycopersici CC-Bw-6.